Pathway: Mismatch repair - Thermoanaerobacter wiegelii
KEGG pathway twi03430
Organism: Thermoanaerobacter wiegelii (Prokaryotes > Bacteria > Clostridia > Thermoanaerobacter)
Derived from the reference map by orthology, which does not show that the pathway is active here.
Class: Genetic Information Processing > Replication and repair

DNA mismatch repair (MMR) is a highly conserved biological pathway that plays a key role in maintaining genomic stability. MMR corrects DNA mismatches generated during DNA replication, thereby preventing mutations from becoming permanent in dividing cells. MMR also suppresses homologous recombination and was recently shown to play a role in DNA damage signaling. Defects in MMR are associated with genome-wide instability, predisposition to certain types of cancer including HNPCC, resistance to certain chemotherapeutic agents, and abnormalities in meiosis and sterility in mammalian systems. The Escherichia coli MMR pathway has been extensively studied and is well characterized. In E. coli, the mismatch-activated MutS-MutL-ATP complex licenses MutH to incise the nearest unmethylated GATC sequence. UvrD and an exonuclease generate a gap. This gap is filled by pol III and DNA ligase. The GATC sites are then methylated by Dam. Several human MMR proteins have been identified based on their homology to E. coli MMR proteins. These include human homologs of MutS and MutL. Although E. coli MutS and MutL proteins are homodimers, human MutS and MutL homologs are heterodimers. The role of hemimethylated dGATC sites as a signal for strand discrimination is not conserved from E. coli to human. Human MMR is presumed to be nick-directed in vivo, and is thought to discriminate daughter and template strands using a strand-specific nick.

Genes
- Thewi_1313: DNA mismatch repair protein mutS [K03555]
- Thewi_2496: DNA mismatch repair protein MutS domain protein [K03555]
- Thewi_0854: DNA mismatch repair protein MutS domain protein [K07456]
- Thewi_1646: MutS2 protein [K07456]
- Thewi_1314: ATP-binding region ATPase domain protein [K03572]
- Thewi_0690: ATP-dependent DNA helicase PcrA [K03657; EC 5.6.2.4]
- Thewi_1243: Exodeoxyribonuclease 7 large subunit [K03601; EC 3.1.11.6]
- Thewi_1244: Exodeoxyribonuclease 7 small subunit [K03602; EC 3.1.11.6]
- Thewi_1169: single-stranded-DNA-specific exonuclease RecJ [K07462; EC 3.1.-.-]
- Thewi_2703: single-strand binding protein [K03111]
- Thewi_1789: DNA polymerase III, alpha subunit [K02337; EC 2.7.7.7]
- Thewi_1354: DNA polymerase III polC-type [K03763; EC 2.7.7.7]
- Thewi_0002: DNA polymerase III, beta subunit [K02338; EC 2.7.7.7]
- Thewi_0059: DNA polymerase III, subunits gamma and tau [K02343; EC 2.7.7.7]
- Thewi_1031: DNA polymerase III, delta subunit [K02340; EC 2.7.7.7]
- Thewi_0106: DNA polymerase III, delta prime subunit [K02341; EC 2.7.7.7]
- Thewi_0691: DNA ligase [K01972; EC 6.5.1.2]
